Organism: Coffea canephora
Source: MapMan bin assignment (PLAZA 5.0)

Genes assigned to this bin (1):
- Cc10_g15070

MapMan bin: Coenzyme metabolism > tetrahydrofolate metabolism > tetrahydrofolate (THF) interconversions > 5,10-methenyl-THF synthetase
Identifier: 7.5.7.3
Parent bin: Coenzyme metabolism > tetrahydrofolate metabolism > tetrahydrofolate (THF) interconversions
